N-acetylneuraminate degradation in Strigops habroptila

Class: Amino-sugar metabolism. Proteins placed by automatic annotation (unreviewed entries).

Sub-pathway: D-fructose 6-phosphate from N-acetylneuraminate
Step 4 of 5: N-acetylglucosamine-6-phosphate deacetylase (EC 3.5.1.25). Genes: AMDHD2 (A0A672TMN4)
  N-acetyl-D-glucosamine 6-phosphate + H2O = D-glucosamine 6-phosphate + acetate [RHEA:22936]
